# Protein biosynthesis > organelle machinery > mitochondrial ribosome biogenesis > small ribosomal subunit proteome > component uS6m

Organism: Oryza sativa Japonica Group
Source: MapMan bin assignment (MapMan store resource 541)

Genes assigned to this bin (1):
- LOC4324645 (uncharacterized LOC4324645)

Identifier: 17.6.1.3.5
Parent bin: Protein biosynthesis > organelle machinery > mitochondrial ribosome biogenesis > small ribosomal subunit proteome
